Mureine biosynthesis in Algibacter luteus HNIBRBA226

Genome GCF_030344935.1 (Bacteroidota); 11 of 11 orthologous groups present.

- MurA, UDP-N-acetylglucosamine enolpyruvyl transferase (COG0766; EC 2.5.1.7): O5O44_RS07605 (WP_289196403.1, 435 aa)
  phosphoenolpyruvate + UDP-N-acetyl-alpha-D-glucosamine = UDP-N-acetyl-3-O-(1-carboxyvinyl)-alpha-D-glucosamine + phosphate
- MurB, UDP-N-acetylmuramate dehydrogenase (COG0812; 1.3.1.98): O5O44_RS13085 (WP_289194719.1, 337 aa)
  UDP-N-acetyl-alpha-D-muramate + NADP(+) = UDP-N-acetyl-3-O-(1-carboxyvinyl)-alpha-D-glucosamine + NADPH + H(+)
- MurC, UDP-N-acetylmuramate-alanine ligase (COG0773; EC 6.3.2.8): O5O44_RS04010 (WP_289195833.1, 451 aa), O5O44_RS13545 (WP_289194786.1, 450 aa)
  UDP-N-acetyl-alpha-D-muramate + L-alanine + ATP = UDP-N-acetyl-alpha-D-muramoyl-L-alanine + ADP + phosphate + H(+)
- MurD, UDP-N-acetylmuramoylalanine-D-glutamate ligase (COG0771; EC 6.3.2.9): O5O44_RS13560 (WP_289194787.1, 445 aa)
  UDP-N-acetyl-alpha-D-muramoyl-L-alanine + D-glutamate + ATP = UDP-N-acetyl-alpha-D-muramoyl-L-alanyl-D-glutamate + ADP + phosphate + H(+)
- MurE, UDP-N-acetylmuramyl tripeptide synthase (COG0769; EC 6.3.2.13): O5O44_RS13570 (WP_289194788.1, 487 aa)
  UDP-N-acetyl-alpha-D-muramoyl-L-alanyl-D-glutamate + meso-2,6-diaminopimelate + ATP = UDP-N-acetyl-alpha-D-muramoyl-L-alanyl-gamma-D-glutamyl-meso-2,6-diaminopimelate + ADP + phosphate + H(+)
- MurF, UDP-N-acetylmuramyl pentapeptide synthase (COG0770; EC 6.3.2.10): O5O44_RS03830 (WP_289195804.1, 426 aa)
  UDP-N-acetyl-alpha-D-muramoyl-L-alanyl-gamma-D-glutamyl-L-lysine + D-alanyl-D-alanine + ATP = UDP-N-acetyl-alpha-D-muramoyl-L-alanyl-gamma-D-glutamyl-L-lysyl-D-alanyl-D-alanine + ADP + phosphate + H(+)
- Rfe, UDP-N-acetylmuramyl pentapeptide phosphotransferase/UDP-N-acetylglucosamine-1-phosphate transferase (COG0472; EC 2.7.8.13): O5O44_RS13565 (WP_019387922.1, 413 aa)
  UDP-N-acetyl-alpha-D-muramoyl-L-alanyl-gamma-D-glutamyl-L-lysyl-D-alanyl-D-alanine + di-trans,octa-cis-undecaprenyl phosphate = Mur2Ac(oyl-L-Ala-gamma-D-Glu-L-Lys-D-Ala-D-Ala)-di-trans,octa-cis-undecaprenyl diphosphate + UMP
- MurG, UDP-N-acetylglucosamine:LPS N-acetylglucosamine transferase (COG0707; EC 2.4.1.227): O5O44_RS12195 (WP_289194593.1, 464 aa), O5O44_RS13550 (WP_019387919.1, 366 aa)
  Mur2Ac(oyl-L-Ala-gamma-D-Glu-L-Lys-D-Ala-D-Ala)-di-trans,octa-cis-undecaprenyl diphosphate + UDP-N-acetyl-alpha-D-glucosamine = beta-D-GlcNAc-(1->4)-Mur2Ac(oyl-L-Ala-gamma-D-Glu-L-Lys-D-Ala-D-Ala)-di-trans,octa-cis-undecaprenyl diphosphate + UDP + H(+)
- MurI, Glutamate racemase (COG0796; EC 5.1.1.3): O5O44_RS16175 (WP_289195221.1, 259 aa)
  L-glutamate = D-glutamate
- DdlA, D-alanine-D-alanine ligase (COG1181; EC 6.3.2.4): O5O44_RS12980 (WP_289194704.1, 327 aa)
  2 D-alanine + ATP = D-alanyl-D-alanine + ADP + phosphate + H(+)
- Alr, Alanine racemase (COG0787; EC 5.1.1.1): O5O44_RS01110 (WP_289196456.1, 368 aa)
  L-alanine = D-alanine
